glutathione-mediated detoxification II in Chlorella ohadii
Subsystem of Chlorella Ohadii GEM (fayazsoleymani/c_ohadii_GEM), a genome-scale metabolic model of Chlorella ohadii. It holds 6 reactions and 12 genes.
The model file names no subsystems; reactions are grouped by the subsystem or pathway that their identifiers have in BiGG, VMH, KEGG or MetaCyc, so a group may be only a fragment of its pathway.

1. cysteinylglycine-(S) conjugate dipeptidase;[Cys-Gly]-S-conjugate dipeptidase, EC 3.4.13.23
   CPD-6262 + H2O → glycine + S-Substituted-L-Cysteines  (cytoplasm)
   Genes: KAI7842047.1 or KAI7842048.1

2. cysteine-S-conjugate beta-lyase;L-cysteine-S-conjugate thiol-lyase (deaminating pyruvate-forming);cystein-S-conjugate beta-lyase;cysteine conjugate beta-lyase, EC 4.4.1.13
   S-Substituted-L-Cysteines [cytoplasm] + H2O [cytoplasm] + 4.71498e-05 prot_KAI7842723.1 [0] → ammonium [cytoplasm] + Thiols [cytoplasm] + pyruvate [cytoplasm]
   Genes: KAI7845889.1

3. glutathione S-conjugate transport;glutathione-S conjugate export, EC 7.6.2.3
   ATP + H2O → H+ + ADP + phosphate + S-Substituted-Glutathione  (lysosomeVacuole)
   Genes: KAI7840454.1 or KAI7843221.1 or KAI7845349.1

4. glutathione S-transferase;glutathione transferase_mitochondrion, EC 2.5.1.18
   glutathione + RX → S-Substituted-Glutathione + HX  (mitochondrion)
   Genes: KAI7842176.1 or KAI7842899.1 or KAI7846419.1

5. glutathione S-conjugate carboxypeptidase;glutathione-S-conjugate glycine hydrolase, EC 3.4.17.25
   S-Substituted-Glutathione [mitochondrion] + H2O [mitochondrion] → pmet_RXN-12532 [0]
   Genes: KAI7836143.1 or KAI7846153.1

6. glutathione S-conjugate gamma-glutamate hydrolase;glutathioneS-conjugate gamma-glutamate hydrolase;glutathione-S-conjugate gamma-glutamate hydrolase;glutathione-S conjugate gamma-glutamyl hydrolase, EC 3.4.19.13
   S-Substituted-Glutathione [mitochondrion] + H2O [mitochondrion] + 3.70283e-05 prot_KAI7845624.1 [0] → L-glutamate [mitochondrion] + CPD-6262 [mitochondrion]
   Genes: KAI7838520.1

Genes: KAI7836143.1, KAI7846153.1, KAI7842047.1, KAI7842048.1, KAI7845889.1, KAI7838520.1, KAI7840454.1, KAI7843221.1, KAI7845349.1, KAI7842176.1, KAI7842899.1, KAI7846419.1